EMBL GEMs Nocardioides insulae DSM 17944: Inorganic Ion Transport and Metabolism
Organism: Nocardioides insulae DSM 17944
29 reactions and 19 genes.
The model file names no subsystems; reactions are grouped by the subsystem or pathway that their identifiers have in BiGG, VMH, KEGG or MetaCyc, so a group may be only a fragment of its pathway.

1. Calcium / sodium antiporter (1:1)
   Calcium [cytosol] + Sodium [periplasm] <=> Sodium [cytosol] + Calcium [periplasm]

2. Cuprous Oxidase (Cu+1), EC 1.16.3
   4 Cu+ + 4 H+ + O2 => 4 Cu2+ + 2 H2O  (periplasm)
   Genes: WP_084652855.1

3. Glycosyl transferase
   Enterochelin + UDPglucose => H+ + UDP + Enterobactin monoglycosylated  (cytosol)

4. Glycosyl transferase
   UDPglucose + Enterobactin monoglycosylated => H+ + UDP + Salmochelin-S4  (cytosol)

5. FMNH2-dependent monooxygenase (methanesulfonate), EC 1.14.14.5
   Reduced FMN + Methanesulfonate + O2 => Formaldehyde + FMN + H+ + H2O + Sulfite  (cytosol)
   Genes: WP_051218552.1

6. Iron (II) transport via ABC system (periplasm)
   ATP [cytosol] + H2O [cytosol] + Fe2+ [periplasm] => ADP [cytosol] + Fe2+ [cytosol] + H+ [cytosol] + Phosphate [cytosol]
   Genes: WP_028659082.1 or WP_084653005.1

7. Iron (II) transport in via proton symport (periplasm)
   Fe2+ [periplasm] + H+ [periplasm] => Fe2+ [cytosol] + H+ [cytosol]
   Genes: WP_051218467.1

8. Enterochelin transport (secretion periplasm)
   Enterochelin [periplasm] + H+ [periplasm] => H+ [cytosol] + Enterochelin [extracellular space]
   Genes: WP_028660410.1

9. Ferroxidase, EC 1.16.3.1
   4 Fe2+ + 4 H+ + O2 => 4 Fe3+ + 2 H2O  (periplasm)
   Genes: WP_084652855.1

10. Magnesium (Mg+2) ABC transporter (ubtake, periplasm), EC 3.6.3.2
   ATP [cytosol] + H2O [cytosol] + Magnesium [periplasm] => ADP [cytosol] + H+ [cytosol] + Magnesium [cytosol] + Phosphate [cytosol]
   Genes: WP_051217847.1

11. Sodium proton antiporter (H:NA is 2) (periplasm)
   Sodium [cytosol] + 2 H+ [periplasm] => 2 H+ [cytosol] + Sodium [periplasm]
   Genes: WP_036554955.1

12. Sodium transport out via proton antiport (cytoplasm to periplasm)
   Sodium [cytosol] + H+ [periplasm] => H+ [cytosol] + Sodium [periplasm]
   Genes: WP_028660744.1 or WP_036555377.1

13. Ammonia reversible transport (periplasm)
   Ammonium [periplasm] <=> Ammonium [cytosol]
   Genes: none (spontaneous)

14. NO transport (diffusion)
   Nitric oxide [periplasm] <=> Nitric oxide [cytosol]
   Genes: none (spontaneous)

15. O2 transport via diffusion (periplasm)
   O2 [periplasm] <=> O2 [cytosol]
   Genes: none (spontaneous)

16. Phosphate reversible transport via symport (periplasm)
   H+ [periplasm] + Phosphate [periplasm] <=> H+ [cytosol] + Phosphate [cytosol]
   Genes: WP_028660415.1

17. Salmochelin S4 transport secretion periplasm
   H+ [periplasm] + Salmochelin-S4 [periplasm] => H+ [cytosol] + Salmochelin-S4 [extracellular space]

18. Cobalt (Co+2) transport out via proton antiport (periplasm)
   Co2+ [cytosol] + H+ [periplasm] => H+ [cytosol] + Co2+ [periplasm]
   Genes: WP_084653328.1

19. Cobalt transport in via permease (no H+)
   Co2+ [periplasm] => Co2+ [cytosol]

20. Potassium transport in via proton symport (periplasm)
   H+ [periplasm] + Potassium [periplasm] => H+ [cytosol] + Potassium [cytosol]
   Genes: WP_028658713.1 or WP_084653711.1

21. Potassium transport out via proton antiport (periplasm)
   Potassium [cytosol] + H+ [periplasm] => H+ [cytosol] + Potassium [periplasm]
   Genes: WP_028659142.1 or WP_036555377.1

22. Manganese (Mn+2) transport out via proton antiport (periplasm)
   Mn2+ [cytosol] + H+ [periplasm] => H+ [cytosol] + Mn2+ [periplasm]
   Genes: WP_084653328.1

23. Manganese Mn2 transport via ABC system periplasm, EC 3.6.3.35
   ATP [cytosol] + H2O [cytosol] + Mn2+ [periplasm] => ADP [cytosol] + H+ [cytosol] + Mn2+ [cytosol] + Phosphate [cytosol]
   Genes: WP_028661106.1 and WP_028661107.1 and WP_036555906.1

24. Nickle (Ni+2) transport out via proton antiport (periplasm)
   Nickel [cytosol] + H+ [periplasm] => H+ [cytosol] + Nickel [periplasm]
   Genes: WP_084653328.1

25. Nickel (+2) transport in via permease (no H+)
   Nickel [periplasm] => Nickel [cytosol]

26. Nitrite transport in via proton symport, reversible (periplasm)
   H+ [periplasm] + Nitrite [periplasm] <=> H+ [cytosol] + Nitrite [cytosol]
   Genes: WP_084653355.1

27. Nitrate transport in via nitrite antiport (periplasm)
   Nitrite [cytosol] + Nitrate [periplasm] => Nitrate [cytosol] + Nitrite [periplasm]
   Genes: WP_084653355.1

28. Zinc (Zn+2) transport out via proton antiport (periplasm)
   Zinc [cytosol] + H+ [periplasm] => H+ [cytosol] + Zinc [periplasm]
   Genes: WP_084653328.1

29. Zinc (Zn+2) transport via ABC system (periplasm), EC 3.6.3.5
   ATP [cytosol] + H2O [cytosol] + Zinc [periplasm] => ADP [cytosol] + H+ [cytosol] + Phosphate [cytosol] + Zinc [cytosol]
   Genes: WP_028661106.1 and WP_028661107.1 and WP_036555906.1

Genes: WP_084653328.1, WP_084652855.1, WP_051218552.1, WP_028659082.1, WP_084653005.1, WP_051218467.1, WP_028660410.1, WP_028658713.1, WP_084653711.1, WP_028659142.1, WP_036555377.1, WP_051217847.1, WP_028661106.1, WP_028661107.1, WP_036555906.1, WP_036554955.1, WP_028660744.1, WP_084653355.1, WP_028660415.1